# Galactose metabolism - Oculina patagonica
KEGG pathway opg00052
Organism: Oculina patagonica
Genes are placed on KEGG's reference pathway by orthology. The organism may not use every step.
Only part of this genome's gene assignments is listed here.
Class: Metabolism > Carbohydrate metabolism

Galactose degradation, Leloir pathway, galactose => alpha-D-glucose-1P (module M00632, partly present)
1) D-Galactose <=> alpha-D-Galactose (R10619, EC 5.1.3.3). Catalysed by aldose 1-epimerase: LOC144635027 (144635027).
2) alpha-D-Galactose => alpha-D-Galactose 1-phosphate. Reaction R01092.
3) alpha-D-Galactose 1-phosphate + UDP-glucose <=> UDP-alpha-D-galactose + D-Glucose 1-phosphate. Reaction R00955.
4) UDP-alpha-D-galactose <=> UDP-glucose. UDP-glucose <=> UDP-alpha-D-galactose (R00291, EC 5.1.3.2). Catalysed by UDP-glucose 4-epimerase: LOC144646704 (144646704).

Further reactions
alpha-D-Glucose <=> alpha-D-Glucose 6-phosphate. ATP + alpha-D-Glucose <=> ADP + alpha-D-Glucose 6-phosphate (R01786, EC 2.7.1.1). Catalysed by hexokinase: LOC144642592 (144642592).
D-Glucose 1-phosphate <=> alpha-D-Glucose 6-phosphate (R00959, EC 5.4.2.2). Catalysed by phosphoglucomutase: LOC144637807 (144637807).
